Chlorocyclohexane and chlorobenzene degradation - Celerinatantimonas diazotrophica
KEGG pathway cdiz00361
Organism: Celerinatantimonas diazotrophica (Prokaryotes > Bacteria > other Gammaproteobacteria > Celerinatantimonas)
Derived from the reference map by orthology, which does not show that the pathway is active here.
Class: Metabolism > Xenobiotics biodegradation and metabolism

[Reactions]
2,5-Dichloro-carboxymethylenebut-2-en-4-olide => 2,5-Dichloro-4-oxohex-2-enedioate. 2,5-Dichloro-carboxymethylenebut-2-en-4-olide + H2O <=> 2,5-Dichloro-4-oxohex-2-enedioate (R06835, EC 3.1.1.45). Catalysed by carboxymethylenebutenolidase: clcD (CEDIAZO_03294).
cis-2-Chloro-4-carboxymethylenebut-2-en-1,4-olide => 2-Chloromaleylacetate. cis-2-Chloro-4-carboxymethylenebut-2-en-1,4-olide + H2O <=> 2-Chloromaleylacetate (R05511, EC 3.1.1.45). Catalysed by carboxymethylenebutenolidase: clcD.
trans-4-Carboxymethylenebut-2-en-4-olide => 2-Maleylacetate. trans-4-Carboxymethylenebut-2-en-4-olide + H2O <=> 2-Maleylacetate (R06838, EC 3.1.1.45). Catalysed by carboxymethylenebutenolidase: clcD.
cis-4-Carboxymethylenebut-2-en-4-olide => 2-Maleylacetate. cis-4-Carboxymethylenebut-2-en-4-olide + H2O <=> 2-Maleylacetate (R03893, EC 3.1.1.45). Catalysed by carboxymethylenebutenolidase: clcD.
Protoanemonin => cis-Acetylacrylate. Protoanemonin + H2O <=> cis-Acetylacrylate (R05510, EC 3.1.1.45). Catalysed by carboxymethylenebutenolidase: clcD.
2,3,5-Trichlorodienelactone => 2,3,5-Trichloromaleylacetate. 2,3,5-Trichlorodienelactone + H2O <=> 2,3,5-Trichloromaleylacetate (R09136, EC 3.1.1.45). Catalysed by carboxymethylenebutenolidase: clcD.
